2-dehydro-3-deoxy-D-gluconate degradation in Kluyvera cryocrescens

Class: Carbohydrate acid metabolism. Proteins placed by automatic annotation (unreviewed entries).

Sub-pathway: D-glyceraldehyde 3-phosphate and pyruvate from 2-dehydro-3-deoxy-D-gluconate
Step 2 of 2: 2-dehydro-3-deoxy-phosphogluconate aldolase (EC 4.1.2.14); 2-dehydro-3-deoxy-phosphogluconate/2-dehydro-3-deoxy-6-phosphogalactonate aldolase (EC 4.1.2.55). Genes: eda (NCTC12993_00331, A0A485A5F1)
  2-dehydro-3-deoxy-6-phospho-D-gluconate = D-glyceraldehyde 3-phosphate + pyruvate [RHEA:17089]
